Organism: Psychrobacter sanguinis. Proteins placed by automatic annotation (unreviewed entries).

Member: D-alanine--D-alanine ligase (EC 6.3.2.4). Genes: ddl (GB996_00610, A0A844LXC7)
  2 D-alanine + ATP = D-alanyl-D-alanine + ADP + phosphate + H(+) [RHEA:11224]
Member: UDP-N-acetylmuramate dehydrogenase (EC 1.3.1.98). Genes: murB (GB996_04400, A0A844LZS7)
  UDP-N-acetyl-alpha-D-muramate + NADP(+) = UDP-N-acetyl-3-O-(1-carboxyvinyl)-alpha-D-glucosamine + NADPH + H(+) [RHEA:12248]
Member: glutamate racemase (EC 5.1.1.3). Genes: murI (GB996_01895, A0A844LYA2)
  L-glutamate = D-glutamate [RHEA:12813]
Member: UDP-N-acetylmuramoyl-L-alanine--D-glutamate ligase (EC 6.3.2.9). Genes: murD (GB996_02400, A0A844LZ05)
  UDP-N-acetyl-alpha-D-muramoyl-L-alanine + D-glutamate + ATP = UDP-N-acetyl-alpha-D-muramoyl-L-alanyl-D-glutamate + ADP + phosphate + H(+) [RHEA:16429]
Member: UDP-N-acetylglucosamine 1-carboxyvinyltransferase (EC 2.5.1.7). Genes: murA (GB996_00740, A0A844LWS6)
  phosphoenolpyruvate + UDP-N-acetyl-alpha-D-glucosamine = UDP-N-acetyl-3-O-(1-carboxyvinyl)-alpha-D-glucosamine + phosphate [RHEA:18681]
Member: UDP-N-acetylmuramate--L-alanine ligase (EC 6.3.2.8). Genes: murC (GB996_00615, A0A844LXA0)
  UDP-N-acetyl-alpha-D-muramate + L-alanine + ATP = UDP-N-acetyl-alpha-D-muramoyl-L-alanine + ADP + phosphate + H(+) [RHEA:23372]
Member: UDP-N-acetylmuramoyl-L-alanyl-D-glutamate--2,6-diaminopimelate ligase (EC 6.3.2.13). Genes: murE (GB996_02595, A0A844LZK0)
  UDP-N-acetyl-alpha-D-muramoyl-L-alanyl-D-glutamate + meso-2,6-diaminopimelate + ATP = UDP-N-acetyl-alpha-D-muramoyl-L-alanyl-gamma-D-glutamyl-meso-2,6-diaminopimelate + ADP + phosphate + H(+) [RHEA:23676]
Member: peptidoglycan glycosyltransferase (EC 2.4.99.28). Genes: GB996_01330 (A0A844LXY2), mtgA (GB996_05330, A0A844LZT3), mrcB (GB996_05020, A0A844M053), rodA (GB996_05865, A0A844M063)
  [GlcNAc-(1->4)-Mur2Ac(oyl-L-Ala-gamma-D-Glu-L-Lys-D-Ala-D-Ala)](n)-di-trans,octa-cis-undecaprenyl diphosphate + beta-D-GlcNAc-(1->4)-Mur2Ac(oyl-L-Ala-gamma-D-Glu-L-Lys-D-Ala-D-Ala)-di-trans,octa-cis-undecaprenyl diphosphate = [GlcNAc-(1->4)-Mur2Ac(oyl-L-Ala-gamma-D-Glu-L-Lys-D-Ala-D-Ala)](n+1)-di-trans,octa-cis-undecaprenyl diphosphate + di-trans,octa-cis-undecaprenyl diphosphate + H(+) [RHEA:23708]
Member: UDP-N-acetylmuramoyl-tripeptide--D-alanyl-D-alanine ligase (EC 6.3.2.10). Genes: murF (GB996_02590, A0A844LYC9)
  D-alanyl-D-alanine + UDP-N-acetyl-alpha-D-muramoyl-L-alanyl-gamma-D-glutamyl-meso-2,6-diaminopimelate + ATP = UDP-N-acetyl-alpha-D-muramoyl-L-alanyl-gamma-D-glutamyl-meso-2,6-diaminopimeloyl-D-alanyl-D-alanine + ADP + phosphate + H(+) [RHEA:28374]
Member: phospho-N-acetylmuramoyl-pentapeptide-transferase (EC 2.7.8.13). Genes: mraY (GB996_02585, A0A844LYN8)
  UDP-N-acetyl-alpha-D-muramoyl-L-alanyl-gamma-D-glutamyl-meso-2,6-diaminopimeloyl-D-alanyl-D-alanine + di-trans,octa-cis-undecaprenyl phosphate = di-trans,octa-cis-undecaprenyl diphospho-N-acetyl-alpha-D-muramoyl-L-alanyl-D-glutamyl-meso-2,6-diaminopimeloyl-D-alanyl-D-alanine + UMP [RHEA:28386]
Member: undecaprenyldiphospho-muramoylpentapeptide beta-N-acetylglucosaminyltransferase (EC 2.4.1.227). Genes: murG (GB996_00620, A0A844LXB9)
  di-trans,octa-cis-undecaprenyl diphospho-N-acetyl-alpha-D-muramoyl-L-alanyl-D-glutamyl-meso-2,6-diaminopimeloyl-D-alanyl-D-alanine + UDP-N-acetyl-alpha-D-glucosamine = di-trans,octa-cis-undecaprenyl diphospho-[N-acetyl-alpha-D-glucosaminyl-(1->4)]-N-acetyl-alpha-D-muramoyl-L-alanyl-D-glutamyl-meso-2,6-diaminopimeloyl-D-alanyl-D-alanine + UDP + H(+) [RHEA:31227]
Other members. Genes: murJ (GB996_00695, A0A844LY05), GB996_03615 (A0A844LYX8), GB996_05720 (A0A844LZZ7), mrdA (GB996_04270, A0A844M0H2), GB996_08530 (A0A844M211), GB996_07790 (A0A844M264), GB996_09215 (A0A844M2F0)

Pathway: peptidoglycan biosynthesis (cell wall biogenesis) in Psychrobacter sanguinis.
